Pathway: Inositol phosphate metabolism - Lolium perenne (perennial ryegrass)
KEGG pathway lper00562
Organism: Lolium perenne (perennial ryegrass) (Eukaryotes > Plants > Monocots > Grass family)
The steps and any description are KEGG's general ones. This genome's genes are matched to them by orthology.
Class: Metabolism > Carbohydrate metabolism

Inositol phosphate metabolism, Ins(1,3,4)P3 => phytate (module M00132, complete in this genome):
1) 1D-myo-Inositol 1,3,4-trisphosphate => 1D-myo-Inositol 1,3,4,6-tetrakisphosphate. ATP + 1D-myo-Inositol 1,3,4-trisphosphate <=> ADP + 1D-myo-Inositol 1,3,4,6-tetrakisphosphate (R03429, EC 2.7.1.159). Catalysed by inositol-1,3,4-trisphosphate 5/6-kinase / inositol-tetrakisphosphate 1-kinase: 127293068, 127294426, 127296312, 127298034, 127312697, 127317861; inositol-1,3,4-trisphosphate 5/6-kinase: 127302451.
2) 1D-myo-Inositol 1,3,4,6-tetrakisphosphate => 1D-myo-Inositol 1,3,4,5,6-pentakisphosphate. ATP + 1D-myo-Inositol 1,3,4,6-tetrakisphosphate <=> ADP + 1D-myo-Inositol 1,3,4,5,6-pentakisphosphate (R03478, EC 2.7.1.140). Catalysed by inositol-polyphosphate multikinase: 127334654.
3) 1D-myo-Inositol 1,3,4,5,6-pentakisphosphate => Phytic acid. Phytic acid + ADP <=> 1D-myo-Inositol 1,3,4,5,6-pentakisphosphate + ATP (R05202, EC 2.7.1.158). Catalysed by inositol-pentakisphosphate 2-kinase: 127336802.

Inositol phosphate metabolism, PI=> PIP2 => Ins(1,4,5)P3 => Ins(1,3,4,5)P4 (module M00130, partly present):
1) 1-Phosphatidyl-D-myo-inositol => 1-Phosphatidyl-1D-myo-inositol 4-phosphate. ATP + 1-Phosphatidyl-D-myo-inositol <=> ADP + 1-Phosphatidyl-1D-myo-inositol 4-phosphate (R03361, EC 2.7.1.67). Catalysed by phosphatidylinositol 4-kinase A: 127293192; phosphatidylinositol 4-kinase B: 127294110.
2) 1-Phosphatidyl-1D-myo-inositol 4-phosphate => 1-Phosphatidyl-D-myo-inositol 4,5-bisphosphate. ATP + 1-Phosphatidyl-1D-myo-inositol 4-phosphate <=> ADP + 1-Phosphatidyl-D-myo-inositol 4,5-bisphosphate (R03469, EC 2.7.1.68). Catalysed by 1-phosphatidylinositol-4-phosphate 5-kinase: 127292679, 127293244, 127293276, 127294117, 127294750, 127296145, 127299704, 127305531, 127317675, 127317754, 127321603, 127331777, 127332166.
3) 1-Phosphatidyl-D-myo-inositol 4,5-bisphosphate => D-myo-Inositol 1,4,5-trisphosphate. 1-Phosphatidyl-D-myo-inositol 4,5-bisphosphate + H2O <=> D-myo-Inositol 1,4,5-trisphosphate + 1,2-Diacyl-sn-glycerol (R03435, EC 3.1.4.11). Catalysed by phosphatidylinositol phospholipase C, delta: 127295847, 127300194, 127331346, 127344834.
4) D-myo-Inositol 1,4,5-trisphosphate => 1D-myo-Inositol 1,3,4,5-tetrakisphosphate. Reaction R03433. No gene is listed for this step.

Further reactions:
* 1D-myo-Inositol 1,3,4-trisphosphate => D-myo-Inositol 3,4-bisphosphate. 1D-myo-Inositol 1,3,4-trisphosphate + H2O <=> D-myo-Inositol 3,4-bisphosphate + Orthophosphate (R03427, EC 3.1.3.57). Catalysed by 3'(2'), 5'-bisphosphate nucleotidase / inositol polyphosphate 1-phosphatase: 127299634.
* 1D-myo-Inositol 3-phosphate => myo-Inositol. 1D-myo-Inositol 3-phosphate + H2O <=> myo-Inositol + Orthophosphate (R01187, EC 3.1.3.25). Catalysed by myo-inositol-1(or 4)-monophosphatase: 127307973; inositol-phosphate phosphatase / L-galactose 1-phosphate phosphatase: 127323229; inositol-phosphate phosphatase / L-galactose 1-phosphate phosphatase / histidinol-phosphatase: 127342405.
* 1-Phosphatidyl-D-myo-inositol => Inositol 1-phosphate. 1-Phosphatidyl-D-myo-inositol + H2O <=> Inositol 1-phosphate + 1,2-Diacyl-sn-glycerol (R03332, EC 3.1.4.11, 3.1.4.3). Catalysed by phospholipase C: 127292034, 127293595, 127305142, 127345836; phosphatidylinositol phospholipase C, delta: 127295847, 127300194, 127331346, 127344834.
* Inositol 1-phosphate => myo-Inositol. Inositol 1-phosphate + H2O <=> myo-Inositol + Orthophosphate (R01185, EC 3.1.3.25). Catalysed by myo-inositol-1(or 4)-monophosphatase: 127307973; inositol-phosphate phosphatase / L-galactose 1-phosphate phosphatase: 127323229; inositol-phosphate phosphatase / L-galactose 1-phosphate phosphatase / histidinol-phosphatase: 127342405.
* 3-Oxopropanoate => Acetyl-CoA. 3-Oxopropanoate + CoA + NAD+ <=> Acetyl-CoA + CO2 + NADH + H+ (R00705, EC 1.2.1.18, 1.2.1.27). Catalysed by malonate-semialdehyde dehydrogenase (acetylating) / methylmalonate-semialdehyde dehydrogenase: 127322061.
* 3-Oxopropanoate => Acetyl-CoA. 3-Oxopropanoate + CoA + NADP+ <=> Acetyl-CoA + CO2 + NADPH + H+ (R00706, EC 1.2.1.18). Catalysed by malonate-semialdehyde dehydrogenase (acetylating) / methylmalonate-semialdehyde dehydrogenase: 127322061.
* Glycerone phosphate => D-Glyceraldehyde 3-phosphate. D-Glyceraldehyde 3-phosphate <=> Glycerone phosphate (R01015, EC 5.3.1.1). Catalysed by triosephosphate isomerase (TIM): 127302636, 127340598, 127344505.
* myo-Inositol => D-Glucuronate. myo-Inositol + Oxygen <=> D-Glucuronate + H2O (R01184, EC 1.13.99.1). Catalysed by inositol oxygenase: 127313163.
* myo-Inositol => 1-Phosphatidyl-D-myo-inositol. CDP-diacylglycerol + myo-Inositol <=> CMP + 1-Phosphatidyl-D-myo-inositol (R01802, EC 2.7.8.11). Catalysed by CDP-diacylglycerol--inositol 3-phosphatidyltransferase: 127336023.
* 1-Phosphatidyl-D-myo-inositol => 1-Phosphatidyl-1D-myo-inositol 3-phosphate. ATP + 1-Phosphatidyl-D-myo-inositol <=> ADP + 1-Phosphatidyl-1D-myo-inositol 3-phosphate (R03362, EC 2.7.1.137). Catalysed by phosphatidylinositol 3-kinase: 127317966.
* 1-Phosphatidyl-1D-myo-inositol 3-phosphate => 1-Phosphatidyl-D-myo-inositol. 1-Phosphatidyl-1D-myo-inositol 3-phosphate + H2O <=> 1-Phosphatidyl-D-myo-inositol + Orthophosphate (R03363, EC 3.1.3.67). Catalysed by phosphatidylinositol-3,4,5-trisphosphate 3-phosphatase and dual-specificity protein phosphatase PTEN: 127319572.
* Phosphatidylinositol-3,4,5-trisphosphate => 1-Phosphatidyl-D-myo-inositol 4,5-bisphosphate. Phosphatidylinositol-3,4,5-trisphosphate + H2O <=> 1-Phosphatidyl-D-myo-inositol 4,5-bisphosphate + Orthophosphate (R04513, EC 3.1.3.67). Catalysed by phosphatidylinositol-3,4,5-trisphosphate 3-phosphatase and dual-specificity protein phosphatase PTEN: 127319572.
* 1-Phosphatidyl-1D-myo-inositol 3-phosphate => 1-Phosphatidyl-1D-myo-inositol 3,5-bisphosphate. ATP + 1-Phosphatidyl-1D-myo-inositol 3-phosphate <=> ADP + 1-Phosphatidyl-1D-myo-inositol 3,5-bisphosphate (R05802, EC 2.7.1.150). Catalysed by 1-phosphatidylinositol-3-phosphate 5-kinase: 127300913, 127301307, 127314146, 127317339, 127318511, 127324160, 127332420, 127344187.
* 1-Phosphatidyl-1D-myo-inositol 3,5-bisphosphate => 1-Phosphatidyl-1D-myo-inositol 5-phosphate. 1-Phosphatidyl-1D-myo-inositol 3,5-bisphosphate + H2O <=> 1-Phosphatidyl-1D-myo-inositol 5-phosphate + Orthophosphate (R10928, EC 3.1.3.95). Catalysed by myotubularin-related protein 1/2: 127316333.
* 1-Phosphatidyl-1D-myo-inositol 3,5-bisphosphate => 1-Phosphatidyl-1D-myo-inositol 3-phosphate. 1-Phosphatidyl-1D-myo-inositol 3,5-bisphosphate + H2O <=> 1-Phosphatidyl-1D-myo-inositol 3-phosphate + Orthophosphate (R12124, EC 3.1.3.-). Catalysed by phosphatidylinositol 3,5-bisphosphate 5-phosphatase: 127305683.
* 1-Phosphatidyl-1D-myo-inositol 4-phosphate => 1-Phosphatidyl-D-myo-inositol. 1-Phosphatidyl-1D-myo-inositol 4-phosphate + H2O <=> 1-Phosphatidyl-D-myo-inositol + Orthophosphate (R11680, EC 3.1.3.-). Catalysed by phosphatidylinositol 4-phosphatase: 127299799, 127341670.
* myo-Inositol => 1D-myo-Inositol 3-phosphate. ATP + myo-Inositol <=> ADP + 1D-myo-Inositol 3-phosphate (R07279, EC 2.7.1.64). Catalysed by 1D-myo-inositol 3-kinase: 127293657.
* 1D-myo-Inositol 1,4-bisphosphate => myo-Inositol 4-phosphate. 1D-myo-Inositol 1,4-bisphosphate + H2O <=> myo-Inositol 4-phosphate + Orthophosphate (R03393, EC 3.1.3.57). Catalysed by 3'(2'), 5'-bisphosphate nucleotidase / inositol polyphosphate 1-phosphatase: 127299634.
* myo-Inositol 4-phosphate => myo-Inositol. myo-Inositol 4-phosphate + H2O <=> myo-Inositol + Orthophosphate (R01186, EC 3.1.3.25). Catalysed by myo-inositol-1(or 4)-monophosphatase: 127307973; inositol-phosphate phosphatase / L-galactose 1-phosphate phosphatase: 127323229; inositol-phosphate phosphatase / L-galactose 1-phosphate phosphatase / histidinol-phosphatase: 127342405.
* D-myo-Inositol 1,4,5-trisphosphate => 1D-myo-Inositol 1,4,5,6-tetrakisphosphate. ATP + D-myo-Inositol 1,4,5-trisphosphate <=> ADP + 1D-myo-Inositol 1,4,5,6-tetrakisphosphate (R05800, EC 2.7.1.151). Catalysed by inositol-polyphosphate multikinase: 127334654.
* 1D-myo-Inositol 1,4,5,6-tetrakisphosphate => 1D-myo-Inositol 1,3,4,5,6-pentakisphosphate. ATP + 1D-myo-Inositol 1,4,5,6-tetrakisphosphate <=> ADP + 1D-myo-Inositol 1,3,4,5,6-pentakisphosphate (R05801, EC 2.7.1.151). Catalysed by inositol-polyphosphate multikinase: 127334654.
* 1D-myo-Inositol 1,3,4,5-tetrakisphosphate => D-myo-Inositol 1,4,5-trisphosphate. 1D-myo-Inositol 1,3,4,5-tetrakisphosphate + H2O <=> D-myo-Inositol 1,4,5-trisphosphate + Orthophosphate (R03434, EC 3.1.3.62). Catalysed by multiple inositol-polyphosphate phosphatase / 2,3-bisphosphoglycerate 3-phosphatase: 127319677, 127319681.
* 1D-myo-Inositol 1,3,4-trisphosphate => 1D-myo-Inositol 1,3,4,5-tetrakisphosphate. ATP + 1D-myo-Inositol 1,3,4-trisphosphate <=> ADP + 1D-myo-Inositol 1,3,4,5-tetrakisphosphate (R03428, EC 2.7.1.159). Catalysed by inositol-1,3,4-trisphosphate 5/6-kinase / inositol-tetrakisphosphate 1-kinase: 127293068, 127294426, 127296312, 127298034, 127312697, 127317861; inositol-1,3,4-trisphosphate 5/6-kinase: 127302451.
* Phytic acid => 1-Diphosinositol pentakisphosphate. ATP + Phytic acid <=> ADP + 1-Diphosinositol pentakisphosphate (R05799, EC 2.7.4.24). Catalysed by inositol-hexakisphosphate/diphosphoinositol-pentakisphosphate 1-kinase: 127293396, 127344011.
* 5-PP-InsP5 => 1D-myo-Inositol 1,5-bis(diphosphate) 2,3,4,6-tetrakisphosphate. ATP + 5-PP-InsP5 <=> ADP + 1D-myo-Inositol 1,5-bis(diphosphate) 2,3,4,6-tetrakisphosphate (R08964, EC 2.7.4.24). Catalysed by inositol-hexakisphosphate/diphosphoinositol-pentakisphosphate 1-kinase: 127293396, 127344011.
* 1D-myo-Inositol 3,4,5,6-tetrakisphosphate <=> 1D-myo-Inositol 1,3,4,5,6-pentakisphosphate. ATP + 1D-myo-Inositol 3,4,5,6-tetrakisphosphate <=> ADP + 1D-myo-Inositol 1,3,4,5,6-pentakisphosphate (R03479, EC 2.7.1.134). Catalysed by inositol-1,3,4-trisphosphate 5/6-kinase / inositol-tetrakisphosphate 1-kinase: 127293068, 127294426, 127296312, 127298034, 127312697, 127317861.
* D-Glucose 6-phosphate <=> 1D-myo-Inositol 3-phosphate (R07324, EC 5.5.1.4). Catalysed by myo-inositol-1-phosphate synthase: 127297077, 127336827.

Modules complete in this genome:
* Inositol phosphate metabolism, Ins(1,3,4)P3 => phytate (M00132)
* UDP-GlcA biosynthesis, myo-inositol => GlcA => UDP-GlcA (M00994)
